Organism: Petrocella atlantisensis. Proteins placed by automatic annotation (unreviewed entries).

Member: protein-tyrosine-phosphatase (EC 3.1.3.48). Genes: PATL70BA_0375 (A0A3P7NTP7), PATL70BA_0712 (A0A3P7S0Y9)
  O-phospho-L-tyrosyl-[protein] + H2O = L-tyrosyl-[protein] + phosphate [RHEA:10684]

Pathway: capsule polysaccharide biosynthesis (capsule biogenesis) in Petrocella atlantisensis.
